Organism: Amycolatopsis alba DSM 44262. Proteins placed by automatic annotation (unreviewed entries).

Other members. Genes: CFP75_13390 (A0A229RXM5)

Pathway: L-ascorbate biosynthesis (cofactor biosynthesis) in Amycolatopsis alba DSM 44262.
